MapMan bin: Phytohormone action > signalling peptides > NCRP (non-cysteine-rich-peptide) category > CEP-peptide activity > CEP-peptide receptor (CEPR)
Species: Sorghum bicolor
Database: MapMan bin assignment (PLAZA 5.0)
Identifier: 11.10.1.3.2
Parent bin: Phytohormone action > signalling peptides > NCRP (non-cysteine-rich-peptide) category > CEP-peptide activity

Genes assigned to this bin (3):
- LOC8057178 (receptor protein-tyrosine kinase CEPR2)
- LOC8061009 (receptor protein-tyrosine kinase CEPR2)
- LOC8071526 (receptor protein-tyrosine kinase CEPR1)
